Organism: Glycine max
Source: MapMan bin assignment (PLAZA 5.0)

Genes assigned to this bin (3):
- LOC100792834 (sulfhydryl oxidase 2)
- LOC102663369 (sulfhydryl oxidase 2)
- PDIQ-1A (protein disulfide family pdiq-1a)

MapMan bin: Protein modification > cysteine disulfide formation > apoplast > atypical quiescin sulfhydryl oxidase (QSOX)
Identifier: 18.12.4.1
Parent bin: Protein modification > cysteine disulfide formation > apoplast
